Organism: Yersinia pestis CO92
Source: YPES214092Cyc 21.5 (computationally predicted pathway/genome database)

Reactions in order:
1. H+ + L-aspartate => β-alanine + CO2 (EC 4.1.1.11)
   enzyme: aspartate alpha-decarboxylase, encoded by panD (YPO3403)

Genes (1): panD

Pathway name: β-alanine biosynthesis III

Identifier: PWY-5155
Pathway class: β Alanine Biosynthesis
Part of: pantothenate and coenzyme A biosynthesis I
Linked pathways: β-alanine -> phosphopantothenate biosynthesis I
Evidence: computational
